# Pyruvate metabolism - Vulpes lagopus (Arctic fox)
KEGG pathway vlg00620
Organism: Vulpes lagopus (Arctic fox) (Eukaryotes > Animals > Mammals > Carnivora)
Derived from the reference map by orthology, which does not show that the pathway is active here.
Class: Metabolism > Carbohydrate metabolism

[Pyruvate oxidation, pyruvate => acetyl-CoA (module M00307, complete in this genome)]
(1) Pyruvate + Thiamin diphosphate => 2-(alpha-Hydroxyethyl)thiamine diphosphate. Pyruvate + Thiamin diphosphate <=> 2-(alpha-Hydroxyethyl)thiamine diphosphate + CO2 (R00014, EC 1.2.4.1). Catalysed by pyruvate dehydrogenase E1 component subunit alpha: PDHA1 (121482235); pyruvate dehydrogenase E1 component subunit beta: PDHB (121495009).
(2) 2-(alpha-Hydroxyethyl)thiamine diphosphate + Enzyme N6-(lipoyl)lysine <=> [Dihydrolipoyllysine-residue acetyltransferase] S-acetyldihydrolipoyllysine + Thiamin diphosphate (R03270, EC 1.2.4.1). Catalysed by pyruvate dehydrogenase E1 component subunit alpha: PDHA1; pyruvate dehydrogenase E1 component subunit beta: PDHB.
(3) [Dihydrolipoyllysine-residue acetyltransferase] S-acetyldihydrolipoyllysine <=> Acetyl-CoA + Enzyme N6-(dihydrolipoyl)lysine. Acetyl-CoA + Enzyme N6-(dihydrolipoyl)lysine <=> CoA + [Dihydrolipoyllysine-residue acetyltransferase] S-acetyldihydrolipoyllysine (R02569, EC 2.3.1.12). Catalysed by pyruvate dehydrogenase E2 component (dihydrolipoyllysine-residue acetyltransferase): DLAT (121499651).
Alternative to steps 1-3: Pyruvate => Acetyl-CoA. Pyruvate + CoA + NAD+ <=> Acetyl-CoA + CO2 + NADH + H+ (R00209, EC 1.2.1.104). Catalysed by pyruvate dehydrogenase E1 component subunit alpha: PDHA1; pyruvate dehydrogenase E1 component subunit beta: PDHB; dihydrolipoyl dehydrogenase: DLD (121471968); pyruvate dehydrogenase E2 component (dihydrolipoyllysine-residue acetyltransferase): DLAT.
(4) Enzyme N6-(dihydrolipoyl)lysine <=> Enzyme N6-(lipoyl)lysine. Enzyme N6-(dihydrolipoyl)lysine + NAD+ <=> Enzyme N6-(lipoyl)lysine + NADH + H+ (R07618, EC 1.8.1.4). Catalysed by dihydrolipoyl dehydrogenase: DLD.

[Further reactions]
(S)-Malate <=> Pyruvate + CO2. (S)-Malate + NADP+ <=> Pyruvate + CO2 + NADPH + H+ (R00216, EC 1.1.1.40). Catalysed by malate dehydrogenase (oxaloacetate-decarboxylating)(NADP+): ME1 (121489466), ME3 (121476001).
Oxaloacetate <=> (S)-Malate. (S)-Malate + NAD+ <=> Oxaloacetate + NADH + H+ (R00342, EC 1.1.1.37). Catalysed by malate dehydrogenase: MDH1 (121490979); malate dehydrogenase: 121485855, 121480035, MDH2 (121487994), 121494826.
Phosphoenolpyruvate => Pyruvate. ATP + Pyruvate <=> ADP + Phosphoenolpyruvate (R00200, EC 2.7.1.40). Catalysed by pyruvate kinase: PKM (121484558), 121477875; pyruvate kinase isozymes R/L: PKLR (121488418).
Acetyl phosphate => Acetate. Acetyl phosphate + H2O <=> Acetate + Orthophosphate (R00317, EC 3.6.1.7). Catalysed by acylphosphatase: 121473945, 121489963, ACYP2 (121491066), ACYP1 (121492429).
Acetyl-CoA => Acetate. Acetyl-CoA + H2O <=> CoA + Acetate (R00227, EC 3.1.2.1). Catalysed by acetyl-CoA hydrolase: ACOT12 (121489896).
Acetate <=> Acetyl adenylate. ATP + Acetate <=> Diphosphate + Acetyl adenylate (R00316, EC 6.2.1.1). Catalysed by acetyl-CoA synthetase: ACSS2 (121478091), ACSS1 (121478638).
Acetyl adenylate <=> Acetyl-CoA. Acetyl adenylate + CoA <=> AMP + Acetyl-CoA (R00236, EC 6.2.1.1). Catalysed by acetyl-CoA synthetase: ACSS2, ACSS1.
Acetyl-CoA => Acetoacetyl-CoA. 2 Acetyl-CoA <=> CoA + Acetoacetyl-CoA (R00238, EC 2.3.1.9). Catalysed by acetyl-CoA C-acetyltransferase: ACAT2 (121484079), ACAT1 (121499983).
(S)-Malate <=> Pyruvate. (S)-Malate + NAD+ <=> Pyruvate + CO2 + NADH + H+ (R00214, EC 1.1.1.38). Catalysed by malate dehydrogenase (oxaloacetate-decarboxylating): ME2 (121481975).
Pyruvate => Oxaloacetate. ATP + Pyruvate + HCO3- <=> ADP + Orthophosphate + Oxaloacetate (R00344, EC 6.4.1.1). Catalysed by pyruvate carboxylase: PC (121471275).
Acetyl-CoA => Malonyl-CoA. ATP + Acetyl-CoA + HCO3- <=> ADP + Orthophosphate + Malonyl-CoA (R00742, EC 6.4.1.2). Catalysed by acetyl-CoA carboxylase / biotin carboxylase 2: ACACB (121475814); acetyl-CoA carboxylase, biotin carboxylase subunit: 121495271; acetyl-CoA carboxylase biotin carboxyl carrier protein: 121495274; acetyl-CoA carboxylase / biotin carboxylase 1: ACACA (121472547).
(R)-Lactate => Pyruvate. (R)-Lactate + 2 Ferricytochrome c <=> Pyruvate + 2 Ferrocytochrome c + 2 H+ (R00197, EC 1.1.2.4). Catalysed by D-lactate dehydrogenase (cytochrome): LDHD (121500655).
Phosphoenolpyruvate => Pyruvate. Nucleoside triphosphate + Pyruvate <=> NDP + Phosphoenolpyruvate (R02320, EC 2.7.1.40). Catalysed by pyruvate kinase: PKM, 121477875; pyruvate kinase isozymes R/L: PKLR.
Oxaloacetate <=> Phosphoenolpyruvate. GTP + Oxaloacetate <=> GDP + Phosphoenolpyruvate + CO2 (R00431, EC 4.1.1.32). Catalysed by phosphoenolpyruvate carboxykinase (GTP): PCK1 (121478309), PCK2 (121493122).
Oxaloacetate <=> Phosphoenolpyruvate. ITP + Oxaloacetate <=> IDP + Phosphoenolpyruvate + CO2 (R00726, EC 4.1.1.32). Catalysed by phosphoenolpyruvate carboxykinase (GTP): PCK1, PCK2.
(S)-Malate <=> Fumarate. (S)-Malate <=> Fumarate + H2O (R01082, EC 4.2.1.2). Catalysed by fumarate hydratase, class II: FH (121494499).
(S)-Lactate <=> Pyruvate. (S)-Lactate + NAD+ <=> Pyruvate + NADH + H+ (R00703, EC 1.1.1.27). Catalysed by L-lactate dehydrogenase: 121475959, 121476320, 121476435, 121477018, 121484836, 121477827, 121480194, LDHB (121480205), 121499082, 121493336, 121500962.
Ethanol <=> Acetaldehyde. Ethanol + NADP+ <=> Acetaldehyde + NADPH + H+ (R00746, EC 1.1.1.2). Catalysed by alcohol dehydrogenase (NADP+): AKR1A1 (121481539), 121475601.
Acetaldehyde <=> Acetate. Acetaldehyde + NAD+ + H2O <=> Acetate + NADH + H+ (R00710, EC 1.2.1.3). Catalysed by aldehyde dehydrogenase (NAD+): 121482369, ALDH2 (121475533), ALDH3A2 (121499491), ALDH1B1 (121495509), ALDH16A1 (121484865); aldehyde dehydrogenase family 9 member A1: ALDH9A1 (121471727); aldehyde dehydrogenase family 7 member A1: ALDH7A1 (121494986).
Ethanol <=> Acetaldehyde. Ethanol + NAD+ <=> Acetaldehyde + NADH + H+ (R00754, EC 1.1.1.1). Catalysed by S-(hydroxymethyl)glutathione dehydrogenase / alcohol dehydrogenase: 121478154, 121479114, 121493036; alcohol dehydrogenase 1/7: 121493659; alcohol dehydrogenase 4: ADH4 (121493658).
(R)-S-Lactoylglutathione => (R)-Lactate. (R)-S-Lactoylglutathione + H2O <=> Glutathione + (R)-Lactate (R01736, EC 3.1.2.6). Catalysed by hydroxyacylglutathione hydrolase: HAGH (121486523).
(R)-Lactaldehyde <=> Methylglyoxal. (R)-Lactaldehyde + NAD+ <=> Methylglyoxal + NADH + H+ (R02527, EC 1.1.1.79). Catalysed by glyoxylate/hydroxypyruvate reductase: GRHPR (121495355).
(R)-S-Lactoylglutathione <=> Methylglyoxal. (R)-S-Lactoylglutathione <=> Glutathione + Methylglyoxal (R02530, EC 4.4.1.5). Catalysed by lactoylglutathione lyase: GLO1 (121498793).

[Compounds on the reference map, across all species]
Pyruvate; Acetyl-CoA; Acetate; Oxaloacetate; Succinate; Formate; Thiamin diphosphate; Phosphoenolpyruvate; Malonyl-CoA; Acetaldehyde; Fumarate; (S)-Malate; (S)-Lactate; Acetyl phosphate; (R)-Lactate; Acetoacetyl-CoA; (S)-Lactaldehyde; Ethanol; Methylglyoxal; (R)-Lactaldehyde; (R)-2-Hydroxybutane-1,2,4-tricarboxylate; (R)-2-Ethylmalate; alpha-Isopropylmalate; Acetylenedicarboxylate; (R)-S-Lactoylglutathione; 2-Hydroxyethylenedicarboxylate; 2-(alpha-Hydroxyethyl)thiamine diphosphate; Acetyl adenylate; 2-Propylmalate; Enzyme N6-(lipoyl)lysine; Enzyme N6-(dihydrolipoyl)lysine; [Dihydrolipoyllysine-residue acetyltransferase] S-acetyldihydrolipoyllysine

[Modules complete in this genome]
Pyruvate oxidation, pyruvate => acetyl-CoA (M00307)

[Related pathways]
Glycolysis / Gluconeogenesis; Citrate cycle (TCA cycle); Fatty acid biosynthesis; Alanine, aspartate and glutamate metabolism; Glycine, serine and threonine metabolism; Valine, leucine and isoleucine biosynthesis; Lysine biosynthesis; Glyoxylate and dicarboxylate metabolism; Propanoate metabolism; Butanoate metabolism; Nicotinate and nicotinamide metabolism
